Pathway: Propanoate metabolism - Chlamydophila parapsittaci
KEGG pathway cpaa00640
Organism: Chlamydophila parapsittaci (Prokaryotes > Bacteria > Chlamydiota > Chlamydia)
The steps and any description are KEGG's general ones. This genome's genes are matched to them by orthology.
Only part of this genome's gene assignments is listed here.
Class: Metabolism > Carbohydrate metabolism

Reactions:
* Thiamin diphosphate + 2-Oxobutanoate => 2-(alpha-Hydroxypropyl)thiamine diphosphate. 2-Oxobutanoate + Thiamin diphosphate <=> 2-(alpha-Hydroxypropyl)thiamine diphosphate + CO2 (R10996, EC 1.2.4.4). Catalysed by 2-oxoisovalerate dehydrogenase E1 component: FI836_04375.
* 2-(alpha-Hydroxypropyl)thiamine diphosphate + Enzyme N6-(lipoyl)lysine <=> Enzyme N6-(S-propyldihydrolipoyl)lysine + Thiamin diphosphate (R10997, EC 1.2.4.4). Catalysed by 2-oxoisovalerate dehydrogenase E1 component: FI836_04375.
* Enzyme N6-(dihydrolipoyl)lysine => Enzyme N6-(lipoyl)lysine. Enzyme N6-(dihydrolipoyl)lysine + NAD+ <=> Enzyme N6-(lipoyl)lysine + NADH + H+ (R07618, EC 1.8.1.4). Catalysed by dihydrolipoyl dehydrogenase: lpdA (FI836_02280).
* Acetyl-CoA => Malonyl-CoA. ATP + Acetyl-CoA + HCO3- <=> ADP + Orthophosphate + Malonyl-CoA (R00742, EC 6.4.1.2). Catalysed by acetyl-CoA carboxylase, biotin carboxylase subunit: accC (FI836_00420); acetyl-CoA carboxylase carboxyl transferase subunit beta: FI836_04465; acetyl-CoA carboxylase biotin carboxyl carrier protein: accB (FI836_00415).
* Succinate <=> Succinyl-CoA. ATP + Succinate + CoA <=> ADP + Orthophosphate + Succinyl-CoA (R00405, EC 6.2.1.5). Catalysed by succinyl-CoA synthetase alpha subunit: sucD (FI836_01510); succinyl-CoA synthetase beta subunit: sucC (FI836_01515).
